A KEGG organism pathway
Organism: Crossiella sp. CA-258035 (Prokaryotes > Bacteria > Actinomycetota > Crossiella)
The steps and any description are KEGG's general ones. This genome's genes are matched to them by orthology.

Reaction sequence 1
(1) Propanoyl-CoA => (S)-Methylmalonyl-CoA. ATP + Propanoyl-CoA + HCO3- <=> ADP + Orthophosphate + (S)-Methylmalonyl-CoA (R01859, EC 6.4.1.3). Catalysed by acetyl-CoA/propionyl-CoA/long-chain acyl-CoA carboxylase, biotin carboxylase, biotin carboxyl carrier protein: N8J89_04410; propionyl-CoA/long-chain acyl-CoA carboxylase carboxyl transferase subunit: N8J89_04455; acyl-CoA carboxylase epsilon subunit: N8J89_04450.
(2) (S)-Methylmalonyl-CoA <=> (R)-Methylmalonyl-CoA. (R)-Methylmalonyl-CoA <=> (S)-Methylmalonyl-CoA (R02765, EC 5.1.99.1). Catalysed by methylmalonyl-CoA/ethylmalonyl-CoA epimerase: mce (N8J89_34950).
(3) (R)-Methylmalonyl-CoA <=> Succinyl-CoA (R00833, EC 5.4.99.2). Catalysed by methylmalonyl-CoA mutase: mutA (N8J89_11040), scpA (N8J89_11045); methylmalonyl-CoA mutase, N-terminal domain: N8J89_13410.

Further reactions
* Propenoyl-CoA <=> 3-Hydroxypropionyl-CoA. 3-Hydroxypropionyl-CoA <=> Propenoyl-CoA + H2O (R03045, EC 4.2.1.17). Catalysed by enoyl-CoA hydratase: N8J89_30830, N8J89_34715, N8J89_38775; 3-hydroxyacyl-CoA dehydrogenase / enoyl-CoA hydratase / 3-hydroxybutyryl-CoA epimerase: N8J89_36570.
* 3-Oxopropanoate => Acetyl-CoA. 3-Oxopropanoate + CoA + NAD+ <=> Acetyl-CoA + CO2 + NADH + H+ (R00705, EC 1.2.1.18, 1.2.1.27). Catalysed by malonate-semialdehyde dehydrogenase (acetylating) / methylmalonate-semialdehyde dehydrogenase: N8J89_27990, N8J89_30850, N8J89_40150.
* 3-Oxopropanoate => Acetyl-CoA. 3-Oxopropanoate + CoA + NADP+ <=> Acetyl-CoA + CO2 + NADPH + H+ (R00706, EC 1.2.1.18). Catalysed by malonate-semialdehyde dehydrogenase (acetylating) / methylmalonate-semialdehyde dehydrogenase: N8J89_27990, N8J89_30850, N8J89_40150.
* (Z)-But-2-ene-1,2,3-tricarboxylate <=> (2S,3R)-3-Hydroxybutane-1,2,3-tricarboxylate. (2S,3R)-3-Hydroxybutane-1,2,3-tricarboxylate <=> (Z)-But-2-ene-1,2,3-tricarboxylate + H2O (R04425, EC 4.2.1.99). Catalysed by aconitate hydratase A / 2-methylisocitrate dehydratase: acnA (N8J89_13785).
* Propanoyl-CoA <=> Propionyladenylate. Propionyladenylate + CoA <=> AMP + Propanoyl-CoA (R00926, EC 6.2.1.1). Catalysed by acetyl-CoA synthetase: acs (N8J89_01440).
* Propionyladenylate <=> Propanoate. ATP + Propanoate <=> Diphosphate + Propionyladenylate (R01354, EC 6.2.1.1). Catalysed by acetyl-CoA synthetase: acs.
* Propanoate <=> Propanoyl-CoA. ATP + Propanoate + CoA <=> ADP + Orthophosphate + Propanoyl-CoA (R00920, EC 6.2.1.13). Catalysed by acetate---CoA ligase (ADP-forming): N8J89_13420.
* Thiamin diphosphate + 2-Oxobutanoate => 2-(alpha-Hydroxypropyl)thiamine diphosphate. 2-Oxobutanoate + Thiamin diphosphate <=> 2-(alpha-Hydroxypropyl)thiamine diphosphate + CO2 (R10996, EC 1.2.4.4). Catalysed by 2-oxoisovalerate dehydrogenase E1 component subunit alpha: pdhA (N8J89_15875), pdhA (N8J89_30725), pdhA (N8J89_40930); 2-oxoisovalerate dehydrogenase E1 component subunit beta: N8J89_15880, N8J89_30730, N8J89_40935; 2-oxoisovalerate dehydrogenase E1 component: N8J89_27065.
* 2-(alpha-Hydroxypropyl)thiamine diphosphate + Enzyme N6-(lipoyl)lysine <=> Enzyme N6-(S-propyldihydrolipoyl)lysine + Thiamin diphosphate (R10997, EC 1.2.4.4). Catalysed by 2-oxoisovalerate dehydrogenase E1 component subunit alpha: pdhA; 2-oxoisovalerate dehydrogenase E1 component subunit beta: N8J89_15880, N8J89_30730, N8J89_40935; 2-oxoisovalerate dehydrogenase E1 component: N8J89_27065.
* Enzyme N6-(S-propyldihydrolipoyl)lysine => Enzyme N6-(dihydrolipoyl)lysine + Propanoyl-CoA. Propanoyl-CoA + Enzyme N6-(dihydrolipoyl)lysine <=> CoA + Enzyme N6-(S-propyldihydrolipoyl)lysine (R10998, EC 2.3.1.168). Catalysed by 2-oxoisovalerate dehydrogenase E2 component (dihydrolipoyl transacylase): N8J89_15885, N8J89_30735, N8J89_40940.
* Enzyme N6-(dihydrolipoyl)lysine => Enzyme N6-(lipoyl)lysine. Enzyme N6-(dihydrolipoyl)lysine + NAD+ <=> Enzyme N6-(lipoyl)lysine + NADH + H+ (R07618, EC 1.8.1.4). Catalysed by dihydrolipoyl dehydrogenase: lpdA (N8J89_09150), lpdA (N8J89_23020).
* Propanoate <=> Propanoyl phosphate. ATP + Propanoate <=> ADP + Propanoyl phosphate (R01353, EC 2.7.2.1). Catalysed by acetate kinase: N8J89_22730.
* beta-Alanine <=> 3-Oxopropanoate. beta-Alanine + 2-Oxoglutarate <=> 3-Oxopropanoate + L-Glutamate (R00908, EC 2.6.1.19). Catalysed by 4-aminobutyrate aminotransferase: N8J89_27980; 4-aminobutyrate aminotransferase / (S)-3-amino-2-methylpropionate transaminase / 5-aminovalerate transaminase: gabT (N8J89_37180).
* Acetyl-CoA => Malonyl-CoA. ATP + Acetyl-CoA + HCO3- <=> ADP + Orthophosphate + Malonyl-CoA (R00742, EC 6.4.1.2). Catalysed by acetyl-CoA/propionyl-CoA/long-chain acyl-CoA carboxylase, biotin carboxylase, biotin carboxyl carrier protein: N8J89_04410.
* (S)-Methylmalonate semialdehyde => Propanoyl-CoA. (S)-Methylmalonate semialdehyde + CoA + NAD+ <=> Propanoyl-CoA + CO2 + NADH + H+ (R00935, EC 1.2.1.27). Catalysed by malonate-semialdehyde dehydrogenase (acetylating) / methylmalonate-semialdehyde dehydrogenase: N8J89_27990, N8J89_30850, N8J89_40150.
* Succinate <=> Succinyl-CoA. ATP + Succinate + CoA <=> ADP + Orthophosphate + Succinyl-CoA (R00405, EC 6.2.1.5). Catalysed by succinyl-CoA synthetase alpha subunit: sucD (N8J89_14760), sucD (N8J89_37815); succinyl-CoA synthetase beta subunit: sucC (N8J89_14755), sucC (N8J89_37820).

This pathway is Propanoate metabolism - Crossiella sp. CA-258035.
KEGG pathway cros00640
Class: Metabolism > Carbohydrate metabolism

Modules complete in this genome
* Propanoyl-CoA metabolism, propanoyl-CoA => succinyl-CoA (M00741)
